A KEGG organism pathway
Organism: Providencia xihuensis (Prokaryotes > Bacteria > Enterobacteria > Providencia)
Genes are placed on KEGG's reference pathway by orthology. The organism may not use every step.
Only part of this genome's gene assignments is listed here.

[Reactions]
  L-Tyrosine <=> 3-(4-Hydroxyphenyl)pyruvate. L-Tyrosine + 2-Oxoglutarate <=> 3-(4-Hydroxyphenyl)pyruvate + L-Glutamate (R00734, EC 2.6.1.57). Catalysed by aromatic-amino-acid transaminase: ACE2AL_02530.
  3,4-Dihydroxyphenylacetate <=> 2-Hydroxy-5-carboxymethylmuconate semialdehyde. 3,4-Dihydroxyphenylacetate + Oxygen <=> 2-Hydroxy-5-carboxymethylmuconate semialdehyde (R03303, EC 1.13.11.15). Catalysed by 3,4-dihydroxyphenylacetate 2,3-dioxygenase: hpaD (ACE2AL_03940).
  2-Hydroxy-5-carboxymethylmuconate semialdehyde <=> 5-Carboxymethyl-2-hydroxymuconate. 2-Hydroxy-5-carboxymethylmuconate semialdehyde + NAD+ + H2O <=> 5-Carboxymethyl-2-hydroxymuconate + NADH + H+ (R04418, EC 1.2.1.60). Catalysed by 5-carboxymethyl-2-hydroxymuconic-semialdehyde dehydrogenase: hpaE (ACE2AL_03945).
  4-Hydroxyphenylacetate => 3,4-Dihydroxyphenylacetate. 4-Hydroxyphenylacetate + Oxygen + NADH + H+ <=> 3,4-Dihydroxyphenylacetate + NAD+ + H2O (R02698, EC 1.14.14.9). Catalysed by 4-hydroxyphenylacetate 3-monooxygenase: hpaB (ACE2AL_03900); flavin reductase (NADH): hpaC (ACE2AL_03895).
  2-Hydroxyhepta-2,4-dienedioate => 2,4-Dihydroxyhept-2-enedioate. 2-Hydroxyhepta-2,4-dienedioate + H2O <=> 2,4-Dihydroxyhept-2-enedioate (R06897, EC 4.2.1.-). Catalysed by 2-oxo-hept-3-ene-1,7-dioate hydratase: hpaH (ACE2AL_03920).
  2,4-Dihydroxyhept-2-enedioate => Succinate semialdehyde. Succinate semialdehyde + Pyruvate <=> 2,4-Dihydroxyhept-2-enedioate (R01647, EC 4.1.2.52). Catalysed by 4-hydroxy-2-oxoheptanedioate aldolase: hpaI (ACE2AL_03915).
  2-Oxohept-3-enedioate => 2,4-Dihydroxyhept-2-enedioate. 2-Oxohept-3-enedioate + H2O <=> 2,4-Dihydroxyhept-2-enedioate (R04132, EC 4.2.1.-). Catalysed by 2-oxo-hept-3-ene-1,7-dioate hydratase: hpaH.
  3-Hydroxyphenylacetate => 3,4-Dihydroxyphenylacetate. 3-Hydroxyphenylacetate + Oxygen + NADH + H+ <=> 3,4-Dihydroxyphenylacetate + NAD+ + H2O (R03299, EC 1.14.14.9). Catalysed by 4-hydroxyphenylacetate 3-monooxygenase: hpaB; flavin reductase (NADH): hpaC.
  3,4-Dihydroxyphenylethyleneglycol <=> 3,4-Dihydroxymandelaldehyde. 3,4-Dihydroxyphenylethyleneglycol + NAD+ <=> 3,4-Dihydroxymandelaldehyde + NADH + H+ (R04880, EC 1.1.1.1). Catalysed by acetaldehyde dehydrogenase / alcohol dehydrogenase: adhE (ACE2AL_09930).

The pathway described above: Tyrosine metabolism - Providencia xihuensis
KEGG pathway pxh00350
Class: Metabolism > Amino acid metabolism
